# Novobiocin biosynthesis - Candidatus Sulfurimonas marisnigri
KEGG pathway smas00401
Organism: Candidatus Sulfurimonas marisnigri (Prokaryotes > Bacteria > Campylobacterota > Sulfurimonas)
Projected from a reference pathway through KEGG orthologs, so not all of it need apply to this organism.
Class: Metabolism > Biosynthesis of other secondary metabolites

## Reactions
  L-Tyrosine <=> 3-(4-Hydroxyphenyl)pyruvate. L-Tyrosine + 2-Oxoglutarate <=> 3-(4-Hydroxyphenyl)pyruvate + L-Glutamate (R00734, EC 2.6.1.1, 2.6.1.9). Catalysed by aspartate aminotransferase: HUE87_06865; histidinol-phosphate aminotransferase: HUE87_02200.
  Prephenate => 3-(4-Hydroxyphenyl)pyruvate. Prephenate + NAD+ <=> 3-(4-Hydroxyphenyl)pyruvate + CO2 + NADH + H+ (R01728, EC 1.3.1.12). Catalysed by prephenate dehydrogenase: HUE87_03890.
